UDP-N-acetyl-alpha-D-glucosamine biosynthesis in Candidatus Planktophila vernalis

Class: Nucleotide-sugar biosynthesis. Proteins placed by automatic annotation (unreviewed entries).

Sub-pathway: UDP-N-acetyl-alpha-D-glucosamine from N-acetyl-alpha-D-glucosamine 1-phosphate
Step 1 of 1: UDP-N-acetylglucosamine diphosphorylase (EC 2.7.7.23); glucosamine-1-phosphate N-acetyltransferase (EC 2.3.1.157). Genes: glmU (A7sIIA15_06130, A0A249KUI3)
  N-acetyl-alpha-D-glucosamine 1-phosphate + UTP + H(+) = UDP-N-acetyl-alpha-D-glucosamine + diphosphate [RHEA:13509]
  alpha-D-glucosamine 1-phosphate + acetyl-CoA = N-acetyl-alpha-D-glucosamine 1-phosphate + CoA + H(+) [RHEA:13725]
